# Glycerolipid metabolism - Eubacterium callanderi
KEGG pathway elm00561
Organism: Eubacterium callanderi (Prokaryotes > Bacteria > Clostridia > Eubacterium)
The steps and any description are KEGG's general ones. This genome's genes are matched to them by orthology.
Class: Metabolism > Lipid metabolism

## Reactions
- 1-Acyl-sn-glycerol 3-phosphate => Phosphatidate. Phosphatidate + CoA <=> 1-Acyl-sn-glycerol 3-phosphate + Acyl-CoA (R02241, EC 2.3.1.51). Catalysed by 1-acyl-sn-glycerol-3-phosphate acyltransferase: ELI_2507, ELI_4097.
- Glycerol => sn-Glycerol 3-phosphate. ATP + Glycerol <=> ADP + sn-Glycerol 3-phosphate (R00847, EC 2.7.1.30). Catalysed by glycerol kinase: ELI_0820, ELI_0859, ELI_1594, ELI_2313, ELI_2494, ELI_2868, ELI_3086.
- Acyl phosphate + sn-Glycerol 3-phosphate => 1-Acyl-sn-glycerol 3-phosphate. Acyl phosphate + sn-Glycerol 3-phosphate <=> 1-Acyl-sn-glycerol 3-phosphate + Orthophosphate (R12241, EC 2.3.1.275). Catalysed by acyl phosphate:glycerol-3-phosphate acyltransferase: ELI_2055.
- 1,2-Diacyl-sn-glycerol => Phosphatidate. ATP + 1,2-Diacyl-sn-glycerol <=> ADP + Phosphatidate (R02240, EC 2.7.1.107). Catalysed by diacylglycerol kinase (ATP): ELI_2844.
- 1,2-Diacyl-sn-glycerol => 3-D-Glucosyl-1,2-diacylglycerol. UDP-glucose + 1,2-Diacyl-sn-glycerol <=> UDP + 3-D-Glucosyl-1,2-diacylglycerol (R02689, EC 2.4.1.315). Catalysed by processive 1,2-diacylglycerol beta-glucosyltransferase: ELI_2061, ELI_3707.
- 3-D-Glucosyl-1,2-diacylglycerol => Diglucosyldiacylglycerol. 3-D-Glucosyl-1,2-diacylglycerol + UDP-glucose <=> Diglucosyldiacylglycerol + UDP (R04377, EC 2.4.1.315). Catalysed by processive 1,2-diacylglycerol beta-glucosyltransferase: ELI_2061, ELI_3707.
- 1,2-Diacyl-sn-glycerol => 1,2-Diacyl-3-alpha-D-glucosyl-sn-glycerol. UDP-glucose + 1,2-Diacyl-sn-glycerol <=> UDP + 1,2-Diacyl-3-alpha-D-glucosyl-sn-glycerol (R10850, EC 2.4.1.337). Catalysed by 1,2-diacylglycerol 3-alpha-glucosyltransferase: ELI_3817.
- Glycerol <=> Glycerone. Glycerol + NAD+ <=> Glycerone + NADH + H+ (R01034, EC 1.1.1.6). Catalysed by glycerol dehydrogenase: ELI_1587, ELI_3470.
- Glycerone => Glycerone phosphate. Phosphoenolpyruvate + Glycerone <=> Pyruvate + Glycerone phosphate (R01012, EC 2.7.1.121). Catalysed by phosphoenolpyruvate---glycerone phosphotransferase subunit DhaK: ELI_1078, ELI_3084, ELI_4294; phosphoenolpyruvate---glycerone phosphotransferase subunit DhaL: ELI_1080, ELI_3083, ELI_4293; phosphoenolpyruvate---glycerone phosphotransferase subunit DhaM: ELI_3082, ELI_4295.
- D-Glycerate => 2-Phospho-D-glycerate. D-Glycerate + ATP <=> 2-Phospho-D-glycerate + ADP (R08572, EC 2.7.1.165). Catalysed by glycerate 2-kinase: ELI_2621; glycerate 2-kinase: ELI_2301.
- Acyl-[acyl-carrier protein] => Acyl phosphate. Acyl-[acyl-carrier protein] + Orthophosphate <=> Acyl phosphate + Acyl-carrier protein (R12240, EC 2.3.1.274). Catalysed by phosphate acyltransferase: ELI_2890.
